Organism: Pseudomonas kairouanensis. Proteins placed by automatic annotation (unreviewed entries).

Sub-pathway: sn-glycerol 3-phosphate from glycerol
Step 1 of 1: glycerol kinase (EC 2.7.1.30). Genes: glpK (DYL59_01935, A0A4Z0B339)
  glycerol + ATP = sn-glycerol 3-phosphate + ADP + H(+) [RHEA:21644]

Pathway: glycerol degradation via glycerol kinase pathway (polyol metabolism) in Pseudomonas kairouanensis.
